Organism: Planococcus donghaensis. Proteins placed by automatic annotation (unreviewed entries).

Sub-pathway: AMP from IMP
Step 1 of 2: adenylosuccinate synthase (EC 6.3.4.4). Genes: purA (BCM40_00220, A0A1C7EDM1)
  IMP + L-aspartate + GTP = N(6)-(1,2-dicarboxyethyl)-AMP + GDP + phosphate + 2 H(+) [RHEA:15753]
Step 2 of 2: adenylosuccinate lyase (EC 4.3.2.2). Genes: BCM40_11965 (A0A1C7EK36)
  N(6)-(1,2-dicarboxyethyl)-AMP = fumarate + AMP [RHEA:16853]
  (2S)-2-[5-amino-1-(5-phospho-beta-D-ribosyl)imidazole-4-carboxamido]succinate = 5-amino-1-(5-phospho-beta-D-ribosyl)imidazole-4-carboxamide + fumarate [RHEA:23920]

Pathway: AMP biosynthesis via de novo pathway (purine metabolism) in Planococcus donghaensis.
